Organism: Arabidopsis thaliana
Source: MapMan bin assignment (Mercator4 X4, Ensembl Plants 39)

Dehydrogenase (4):
AT1G51720, GDH1, GDH3, GDH2

MapMan bin: Nutrient uptake > nitrogen assimilation > glutamate deamination
Identifier: 25.1.6
Parent bin: Nutrient uptake > nitrogen assimilation
Child terms with annotated genes: Nutrient uptake > nitrogen assimilation > glutamate deamination > glutamate dehydrogenase (4)
